Pathway: Histidine metabolism - Desulfuromonas soudanensis
KEGG pathway des00340
Organism: Desulfuromonas soudanensis (Prokaryotes > Bacteria > Thermodesulfobacteriota > Desulfuromonas)
The steps and any description are KEGG's general ones. This genome's genes are matched to them by orthology.
Class: Metabolism > Amino acid metabolism

[Histidine biosynthesis, PRPP => histidine (module M00026, partly present)]
Step 1: 5-Phospho-alpha-D-ribose 1-diphosphate <=> 1-(5-Phospho-D-ribosyl)-ATP. 1-(5-Phospho-D-ribosyl)-ATP + Diphosphate <=> ATP + 5-Phospho-alpha-D-ribose 1-diphosphate (R01071, EC 2.4.2.17). Catalysed by ATP phosphoribosyltransferase: hisGS (DSOUD_3196); ATP phosphoribosyltransferase regulatory subunit: hisZ (DSOUD_3399).
Step 2: 1-(5-Phospho-D-ribosyl)-ATP => Phosphoribosyl-AMP. 1-(5-Phospho-D-ribosyl)-ATP + H2O <=> Phosphoribosyl-AMP + Diphosphate (R04035, EC 3.6.1.31). Catalysed by phosphoribosyl-AMP cyclohydrolase / phosphoribosyl-ATP pyrophosphohydrolase: DSOUD_3190.
Step 3: Phosphoribosyl-AMP => 5-(5-Phospho-D-ribosylaminoformimino)-1-(5-phosphoribosyl)-imidazole-4-carboxamide. Phosphoribosyl-AMP + H2O <=> 5-(5-Phospho-D-ribosylaminoformimino)-1-(5-phosphoribosyl)-imidazole-4-carboxamide (R04037, EC 3.5.4.19). Catalysed by phosphoribosyl-AMP cyclohydrolase / phosphoribosyl-ATP pyrophosphohydrolase: DSOUD_3190.
Step 4: 5-(5-Phospho-D-ribosylaminoformimino)-1-(5-phosphoribosyl)-imidazole-4-carboxamide <=> N-(5'-Phospho-D-1'-ribulosylformimino)-5-amino-1-(5''-phospho-D-ribosyl)-4-imidazolecarboxamide (R04640, EC 5.3.1.16). Catalysed by phosphoribosylformimino-5-aminoimidazole carboxamide ribotide isomerase: hisA (DSOUD_3192).
Step 5: N-(5'-Phospho-D-1'-ribulosylformimino)-5-amino-1-(5''-phospho-D-ribosyl)-4-imidazolecarboxamide => D-erythro-1-(Imidazol-4-yl)glycerol 3-phosphate. N-(5'-Phospho-D-1'-ribulosylformimino)-5-amino-1-(5''-phospho-D-ribosyl)-4-imidazolecarboxamide + L-Glutamine <=> D-erythro-1-(Imidazol-4-yl)glycerol 3-phosphate + 1-(5'-Phosphoribosyl)-5-amino-4-imidazolecarboxamide + L-Glutamate (R04558, EC 4.3.2.10). Catalysed by imidazole glycerol-phosphate synthase subunit HisF: hisF (DSOUD_3191); imidazole glycerol-phosphate synthase subunit HisH: hisH (DSOUD_3193).
Step 6: D-erythro-1-(Imidazol-4-yl)glycerol 3-phosphate => 3-(Imidazol-4-yl)-2-oxopropyl phosphate. D-erythro-1-(Imidazol-4-yl)glycerol 3-phosphate <=> 3-(Imidazol-4-yl)-2-oxopropyl phosphate + H2O (R03457, EC 4.2.1.19). Catalysed by imidazoleglycerol-phosphate dehydratase: hisB (DSOUD_3194).
Step 7: 3-(Imidazol-4-yl)-2-oxopropyl phosphate <=> L-Histidinol phosphate. L-Histidinol phosphate + 2-Oxoglutarate <=> 3-(Imidazol-4-yl)-2-oxopropyl phosphate + L-Glutamate (R03243, EC 2.6.1.9). Catalysed by histidinol-phosphate aminotransferase: hisC (DSOUD_0280).
Step 8: L-Histidinol phosphate => L-Histidinol. Reaction R03013. No gene is listed for this step.
Step 9: L-Histidinol => L-Histidinal. L-Histidinol + NAD+ <=> L-Histidinal + NADH + H+ (R03012, EC 1.1.1.23). Catalysed by histidinol dehydrogenase: hisD (DSOUD_3195).
Step 10: L-Histidinal => L-Histidine. L-Histidinal + H2O + NAD+ <=> L-Histidine + NADH + H+ (R01163, EC 1.1.1.23). Catalysed by histidinol dehydrogenase: hisD.

[Further reactions]
* L-Histidine => Urocanate. L-Histidine <=> Urocanate + Ammonia (R01168, EC 4.3.1.3). Catalysed by histidine ammonia-lyase: DSOUD_1221.
* L-Glutamate + L-Cysteine => gamma-L-Glutamyl-L-cysteine. ATP + L-Glutamate + L-Cysteine <=> ADP + Orthophosphate + gamma-L-Glutamyl-L-cysteine (R00894, EC 6.3.2.2). Catalysed by glutamate---cysteine ligase: DSOUD_0342.
* L-Histidine => Hercynine. L-Histidine + 3 S-Adenosyl-L-methionine + H+ <=> Hercynine + 3 S-Adenosyl-L-homocysteine (R01169, EC 2.1.1.44). Catalysed by L-histidine Nalpha-methyltransferase: DSOUD_3273.
